Coenzyme metabolism > phylloquinone biosynthesis > salvage phytyl-diphosphate biosynthesis > phytyl-phosphate kinase (VTE6)
Lotus japonicus, MapMan bin assignment (MapMan store resource 543)

Identifier: 7.14.1.1
Parent bin: Coenzyme metabolism > phylloquinone biosynthesis > salvage phytyl-diphosphate biosynthesis

Genes assigned to this bin (1):
- lotjagi3g1v0304300
